Organism: Solanum tuberosum
Source: MapMan bin assignment (Mercator4 v7, UniTato)

Genes assigned to this bin (1):
- Soltu.DM.03G024990

MapMan bin: Chromatin organisation > post-translational histone modification > histone methylation > JmjC-domain histone demethylase activities > histone demethylase *(PKDM9)
Identifier: 11.3.1.4.7
Parent bin: Chromatin organisation > post-translational histone modification > histone methylation > JmjC-domain histone demethylase activities
